# Autoimmune thyroid disease - Pteronotus mesoamericanus (Parnell's mustached bat)
KEGG pathway ppam05320
Organism: Pteronotus mesoamericanus (Parnell's mustached bat) (Eukaryotes > Animals > Mammals > Chiroptera)
The steps and any description are KEGG's general ones. This genome's genes are matched to them by orthology.
Class: Human Diseases > Immune disease

Interactions and regulation (reference wiring, genes placed by orthology):
  Key: -> activation, -| inhibition, => induced expression, =| repressed expression, --- binding, -+- dissociation, ..> indirect effect, -/- lost interaction, ... state change.
  CD80/CD86 -> CD28
  129066985 [MHC2] group (129066985 [MHC2], 129066987 [MHC2], 129066989 [MHC2], 129067350 [MHC2], 129067351 [MHC2], 129067352 [MHC2], 129073401 [MHC2]) -> 129071919 [TRAV]/129071926 [TRAV]
  FASLG -> FAS
  129066830 [MHC1] group (129066830 [MHC1], 129067302 [MHC1], 129067380 [MHC1], 129067407 [MHC1], 129067534 [MHC1], 129073400 [MHC1], 129082578 [MHC1], 129082579 [MHC1], 129082581 [MHC1], 129082582 [MHC1], 129082583 [MHC1], 129082586 [MHC1], 129082587 [MHC1], 129082589 [MHC1], 129082590 [MHC1], 129082591 [MHC1], 129082592 [MHC1], 129082596 [MHC1], 129082597 [MHC1], 129082598 [MHC1]) -> 129071919 [TRAV]/129071926 [TRAV]
  CD40LG -> CD40
  129064951 [IGH] -> TSHR
  CD86 -> CD28
  129064951 [IGH] -| TSHR

Genes:
  TPO (129065568): thyroid peroxidase [K00431; EC 1.11.1.8]
  129074073: LOW QUALITY PROTEIN: granzyme H-like [K01353; EC 3.4.21.79]
  129074074: granzyme B-like [K01353; EC 3.4.21.79]
  CD40 (129070434): tumor necrosis factor receptor superfamily member 5 [K03160]
  CD40LG (129075429): CD40 ligand [K03161]
  TSHR (129065722): thyrotropin receptor [K04249]
  FASLG (129081899): tumor necrosis factor ligand superfamily member 6 [K04389]
  FAS (129069755): tumor necrosis factor receptor superfamily member 6 [K04390]
  TSHB (129063692): thyrotropin subunit beta [K05251]
  CD80 (129069636): T-lymphocyte activation antigen CD80 [K05412]
  CD86 (129071710): T-lymphocyte activation antigen CD86 [K05413]
  129078455: interferon alpha [K05414]
  IL5 (129066443): interleukin-5 [K05428]
  IL2 (129061444): interleukin-2 [K05429]
  IL4 (129066327): interleukin-4 [K05430]
  IL10 (129062079): interleukin-10 [K05443]
  CD28 (129080604): T-cell-specific surface glycoprotein CD28 [K06470]
  CTLA4 (129080700): cytotoxic T-lymphocyte protein 4 isoform X1 [K06538]
  129066830: patr class I histocompatibility antigen, A-126 alpha chain-like [K06751]
  129067302: patr class I histocompatibility antigen, A-126 alpha chain-like [K06751]
  129067380: LOW QUALITY PROTEIN: popy Class I histocompatibility antigen, A-1 alpha chain-like [K06751]
  129067407: patr class I histocompatibility antigen, A-126 alpha chain-like [K06751]
  129067534: saoe class I histocompatibility antigen, A alpha chain-like [K06751]
  129073400: patr class I histocompatibility antigen, A-108 alpha chain-like [K06751]
  129082578: class I histocompatibility antigen, Gogo-B*0201 alpha chain-like [K06751]
  129082579: class I histocompatibility antigen, Gogo-B*0201 alpha chain-like [K06751]
  129082581: class I histocompatibility antigen, Gogo-C*0202 alpha chain-like [K06751]
  129082582: HLA class I histocompatibility antigen, alpha chain F-like [K06751]
  129082583: patr class I histocompatibility antigen, A-126 alpha chain-like isoform X1 [K06751]
  129082586: patr class I histocompatibility antigen, A-126 alpha chain-like [K06751]
  129082587: HLA class I histocompatibility antigen, alpha chain G-like [K06751]
  129082589: class I histocompatibility antigen, Gogo-C*0202 alpha chain-like [K06751]
  129082590: class I histocompatibility antigen, Gogo-C*0202 alpha chain-like [K06751]
  129082591: patr class I histocompatibility antigen, A-126 alpha chain-like [K06751]
  129082592: HLA class I histocompatibility antigen, B alpha chain-like [K06751]
  129082596: patr class I histocompatibility antigen, A-126 alpha chain-like [K06751]
  129082597: class I histocompatibility antigen, Gogo-C*0202 alpha chain-like [K06751]
  129082598: patr class I histocompatibility antigen, A-2 alpha chain-like isoform X1 [K06751]
  129066985: LOW QUALITY PROTEIN: HLA class II histocompatibility antigen, DQ beta 1 chain-like [K06752]
  129066987: HLA class II histocompatibility antigen, DM beta chain isoform X1 [K06752]
  129066989: HLA class II histocompatibility antigen, DM alpha chain [K06752]
  129067350: HLA class II histocompatibility antigen, DR alpha chain [K06752]
  129067351: DLA class II histocompatibility antigen, DR-1 beta chain [K06752]
  129067352: SLA class II histocompatibility antigen, DQ haplotype D alpha chain-like [K06752]
  129073401: LOW QUALITY PROTEIN: HLA class II histocompatibility antigen, DP beta 1 chain-like [K06752]
  129064951: immunoglobulin heavy chain [K06856]
  PRF1 (129069774): perforin-1 [K07818]
  CGA (129067135): glycoprotein hormones alpha chain [K08522]
  129071919: T cell receptor alpha chain V region [K10784]
  129071926: T cell receptor alpha chain V region [K10784]
  TG (129084337): thyroglobulin [K10809]
